# Pdk4
Organism: Mus musculus (translated from human by orthology)
Identifier: O70571
Protein name: [Pyruvate dehydrogenase (acetyl-transferring)] kinase isozyme 4, mitochondrial

Regulation collected from pathway and interaction resources:
- Ppara (Peroxisome proliferator-activated receptor alpha) induces transcription of Pdk4 [ExTRI, GEREDB, NTNU.Curated, TRRUST, DoRothEA confidence D; PMID 11554740, 15292029, 15955060, 16623704, 17202796, 17669420, 20638986, 21625432]
- Esrra (Steroid hormone receptor ERR1) induces transcription of Pdk4 [ExTRI, GEREDB, IntAct, NTNU.Curated, DoRothEA confidence D; PMID 16314495, 16623704, 17079227, 17202796, 19451226, 19703515, 21625432]
- Foxo1 (Forkhead box protein O1) induces transcription of Pdk4 [ARACNe-GTEx, ExTRI, NTNU.Curated, Pavlidis2021, TFactS, DoRothEA confidence A; PMID 12820900, 15047604, 17079227, 19703515, 21081708]
- Ppard (Peroxisome proliferator-activated receptor delta) induces transcription of Pdk4 [ExTRI, GEREDB, NTNU.Curated, TRRUST, DoRothEA confidence D; PMID 15955060, 18308721, 19928766, 21750705]
- Esrrg (Estrogen-related receptor gamma) induces transcription of Pdk4 [ExTRI, GEREDB, NTNU.Curated; PMID 17079227, 19690166, 23050013]
- E2f1 (Transcription factor E2F1) activates (majority of sources) or inhibits Pdk4 [ExTRI, GEREDB, NTNU.Curated, TFactS, TRRUST, DoRothEA confidence A; PMID 18667418, 21625432]
- Nr0b2 (Nuclear receptor subfamily 0 group B member 2) represses transcription of Pdk4 [ExTRI, NTNU.Curated; PMID 21081708, 22698918]
- Stat5a (Signal transducer and activator of transcription 5A) induces transcription of Pdk4 [ExTRI, NTNU.Curated; PMID 17360981, 22698918]
- Bcl3 (B-cell lymphoma 3 protein homolog) induces transcription of Pdk4 [ExTRI, NTNU.Curated; PMID 19451226]
- Cebpb (CCAAT/enhancer-binding protein beta) induces transcription of Pdk4 [ExTRI, NTNU.Curated; PMID 21586575]
- Crebzf (CREB/ATF bZIP transcription factor) represses transcription of Pdk4 [ExTRI, NTNU.Curated; PMID 19690166]
- E2f4 (Transcription factor E2F4) regulates transcription of Pdk4 [HTRIdb; PMID 17531812]
- Foxo3 (Forkhead box protein O3) induces transcription of Pdk4 [ExTRI, NTNU.Curated; PMID 15047604]
- Hand2 (Heart- and neural crest derivatives-expressed protein 2) induces transcription of Pdk4 [GOA; PMID 24161931]
- Hnf4a (Hepatocyte nuclear factor 4-alpha) induces transcription of Pdk4 [ExTRI, NTNU.Curated, PAZAR, DoRothEA confidence D; PMID 15967803]
- Ncor1 represses transcription of Pdk4 [GOA; PMID 19955185]
- Nfkb1 (Nuclear factor NF-kappa-B p105 subunit) represses transcription of Pdk4 [TRRUST, DoRothEA confidence D; PMID 21625432]
- Nr3c1 (Glucocorticoid receptor) induces transcription of Pdk4 [ExTRI, NTNU.Curated; PMID 15047604]
- Rela (Transcription factor p65) represses transcription of Pdk4 [TRRUST, DoRothEA confidence D; PMID 21625432]
- Sirt1 (NAD-dependent protein deacetylase sirtuin-1) induces transcription of Pdk4 [NTNU.Curated; PMID 21081708]
- Sp1 induces transcription of Pdk4 [ExTRI, NTNU.Curated; PMID 16757381]
- Binding partners, no direction known: Pdk4 [HINT, HPRD; PMID 11978179, 18658136, 21904029, 34274549]